# Fatty acid biosynthesis - Gordonia otitidis
KEGG pathway goi00061
Organism: Gordonia otitidis (Prokaryotes > Bacteria > Actinomycetota > Gordonia)
Derived from the reference map by orthology, which does not show that the pathway is active here.
Class: Metabolism > Lipid metabolism

Fatty acid biosynthesis, elongation (module M00083, complete in this genome)
1. Acetyl-[acyl-carrier protein] + Malonyl-[acyl-carrier protein] => Acetoacetyl-[acp]. Acetyl-[acyl-carrier protein] + Malonyl-[acyl-carrier protein] <=> Acetoacetyl-[acp] + CO2 + Acyl-carrier protein (R04355, EC 2.3.1.-). Catalysed by fatty acid synthase, bacteria type: LK459_00735.
2. Acetoacetyl-[acp] <=> (3R)-3-Hydroxybutanoyl-[acyl-carrier protein]. (3R)-3-Hydroxybutanoyl-[acyl-carrier protein] + NADP+ <=> Acetoacetyl-[acp] + NADPH + H+ (R04533, EC 1.1.1.100, 2.3.1.-). Catalysed by 3-oxoacyl-[acyl-carrier protein] reductase: fabG (LK459_02755), fabG (LK459_03170), LK459_11065, LK459_13635, LK459_15640, LK459_22520; fatty acid synthase, bacteria type: LK459_00735.
3. (3R)-3-Hydroxybutanoyl-[acyl-carrier protein] <=> But-2-enoyl-[acyl-carrier protein]. (3R)-3-Hydroxybutanoyl-[acyl-carrier protein] <=> But-2-enoyl-[acyl-carrier protein] + H2O (R04428, EC 2.3.1.-). Catalysed by fatty acid synthase, bacteria type: LK459_00735.
4. But-2-enoyl-[acyl-carrier protein] <=> Butyryl-[acp]. Butyryl-[acp] + NAD+ <=> But-2-enoyl-[acyl-carrier protein] + NADH + H+ (R04429, EC 2.3.1.-). Catalysed by fatty acid synthase, bacteria type: LK459_00735.
5. Butyryl-[acp] + Malonyl-[acyl-carrier protein] => 3-Oxohexanoyl-[acp]. Butyryl-[acp] + Malonyl-[acyl-carrier protein] <=> 3-Oxohexanoyl-[acp] + CO2 + Acyl-carrier protein (R04952, EC 2.3.1.-). Catalysed by fatty acid synthase, bacteria type: LK459_00735.
6. 3-Oxohexanoyl-[acp] <=> (3R)-3-Hydroxyhexanoyl-[acyl-carrier protein]. (3R)-3-Hydroxyhexanoyl-[acyl-carrier protein] + NADP+ <=> 3-Oxohexanoyl-[acp] + NADPH + H+ (R04953, EC 1.1.1.100, 2.3.1.-). Catalysed by 3-oxoacyl-[acyl-carrier protein] reductase: fabG, LK459_11065, LK459_13635, LK459_15640, LK459_22520; fatty acid synthase, bacteria type: LK459_00735.
7. (3R)-3-Hydroxyhexanoyl-[acyl-carrier protein] <=> trans-Hex-2-enoyl-[acp]. (3R)-3-Hydroxyhexanoyl-[acyl-carrier protein] <=> trans-Hex-2-enoyl-[acp] + H2O (R04954, EC 2.3.1.-). Catalysed by fatty acid synthase, bacteria type: LK459_00735.
8. trans-Hex-2-enoyl-[acp] <=> Hexanoyl-[acp]. Hexanoyl-[acp] + NAD+ <=> trans-Hex-2-enoyl-[acp] + NADH + H+ (R04955, EC 2.3.1.-). Catalysed by fatty acid synthase, bacteria type: LK459_00735.
9. Hexanoyl-[acp] + Malonyl-[acyl-carrier protein] => 3-Oxooctanoyl-[acp]. Hexanoyl-[acp] + Malonyl-[acyl-carrier protein] <=> 3-Oxooctanoyl-[acp] + CO2 + Acyl-carrier protein (R04957, EC 2.3.1.-). Catalysed by fatty acid synthase, bacteria type: LK459_00735.
10. 3-Oxooctanoyl-[acp] <=> (3R)-3-Hydroxyoctanoyl-[acyl-carrier protein]. (3R)-3-Hydroxyoctanoyl-[acyl-carrier protein] + NADP+ <=> 3-Oxooctanoyl-[acp] + NADPH + H+ (R04536, EC 1.1.1.100, 2.3.1.-). Catalysed by 3-oxoacyl-[acyl-carrier protein] reductase: fabG, LK459_11065, LK459_13635, LK459_15640, LK459_22520; fatty acid synthase, bacteria type: LK459_00735.
11. (3R)-3-Hydroxyoctanoyl-[acyl-carrier protein] <=> trans-Oct-2-enoyl-[acp]. (3R)-3-Hydroxyoctanoyl-[acyl-carrier protein] <=> trans-Oct-2-enoyl-[acp] + H2O (R04537, EC 2.3.1.-). Catalysed by fatty acid synthase, bacteria type: LK459_00735.
12. trans-Oct-2-enoyl-[acp] <=> Octanoyl-[acp]. Octanoyl-[acp] + NAD+ <=> trans-Oct-2-enoyl-[acp] + NADH + H+ (R04958, EC 2.3.1.-). Catalysed by fatty acid synthase, bacteria type: LK459_00735.
13. Octanoyl-[acp] + Malonyl-[acyl-carrier protein] => 3-Oxodecanoyl-[acp]. Octanoyl-[acp] + Malonyl-[acyl-carrier protein] <=> 3-Oxodecanoyl-[acp] + CO2 + Acyl-carrier protein (R04960, EC 2.3.1.-). Catalysed by fatty acid synthase, bacteria type: LK459_00735.
14. 3-Oxodecanoyl-[acp] <=> (3R)-3-Hydroxydecanoyl-[acyl-carrier protein]. (3R)-3-Hydroxydecanoyl-[acyl-carrier protein] + NADP+ <=> 3-Oxodecanoyl-[acp] + NADPH (R04534, EC 1.1.1.100, 2.3.1.-). Catalysed by 3-oxoacyl-[acyl-carrier protein] reductase: fabG, LK459_11065, LK459_13635, LK459_15640, LK459_22520; fatty acid synthase, bacteria type: LK459_00735.
15. (3R)-3-Hydroxydecanoyl-[acyl-carrier protein] <=> trans-Dec-2-enoyl-[acp]. (3R)-3-Hydroxydecanoyl-[acyl-carrier protein] <=> trans-Dec-2-enoyl-[acp] + H2O (R04535, EC 2.3.1.-). Catalysed by fatty acid synthase, bacteria type: LK459_00735.
16. trans-Dec-2-enoyl-[acp] <=> Decanoyl-[acp]. Decanoyl-[acp] + NAD+ <=> trans-Dec-2-enoyl-[acp] + NADH + H+ (R04961, EC 2.3.1.-). Catalysed by fatty acid synthase, bacteria type: LK459_00735.
17. Decanoyl-[acp] + Malonyl-[acyl-carrier protein] => 3-Oxododecanoyl-[acp]. Decanoyl-[acp] + Malonyl-[acyl-carrier protein] <=> 3-Oxododecanoyl-[acp] + CO2 + Acyl-carrier protein (R04963, EC 2.3.1.-). Catalysed by fatty acid synthase, bacteria type: LK459_00735.
18. 3-Oxododecanoyl-[acp] <=> (3R)-3-Hydroxydodecanoyl-[acyl-carrier protein]. (3R)-3-Hydroxydodecanoyl-[acyl-carrier protein] + NADP+ <=> 3-Oxododecanoyl-[acp] + NADPH + H+ (R04964, EC 1.1.1.100, 2.3.1.-). Catalysed by 3-oxoacyl-[acyl-carrier protein] reductase: fabG, LK459_11065, LK459_13635, LK459_15640, LK459_22520; fatty acid synthase, bacteria type: LK459_00735.
19. (3R)-3-Hydroxydodecanoyl-[acyl-carrier protein] <=> trans-Dodec-2-enoyl-[acp]. (3R)-3-Hydroxydodecanoyl-[acyl-carrier protein] <=> trans-Dodec-2-enoyl-[acp] + H2O (R04965, EC 2.3.1.-). Catalysed by fatty acid synthase, bacteria type: LK459_00735.
20. trans-Dodec-2-enoyl-[acp] <=> Dodecanoyl-[acyl-carrier protein]. Dodecanoyl-[acyl-carrier protein] + NAD+ <=> trans-Dodec-2-enoyl-[acp] + NADH + H+ (R04724, EC 2.3.1.-). Catalysed by fatty acid synthase, bacteria type: LK459_00735.
21. Dodecanoyl-[acyl-carrier protein] + Malonyl-[acyl-carrier protein] => 3-Oxotetradecanoyl-[acp]. Dodecanoyl-[acyl-carrier protein] + Malonyl-[acyl-carrier protein] <=> 3-Oxotetradecanoyl-[acp] + CO2 + Acyl-carrier protein (R04726, EC 2.3.1.-). Catalysed by fatty acid synthase, bacteria type: LK459_00735.
22. 3-Oxotetradecanoyl-[acp] <=> (3R)-3-Hydroxytetradecanoyl-[acyl-carrier protein]. (3R)-3-Hydroxytetradecanoyl-[acyl-carrier protein] + NADP+ <=> 3-Oxotetradecanoyl-[acp] + NADPH + H+ (R04566, EC 1.1.1.100, 2.3.1.-). Catalysed by 3-oxoacyl-[acyl-carrier protein] reductase: fabG, LK459_11065, LK459_13635, LK459_15640, LK459_22520; fatty acid synthase, bacteria type: LK459_00735.
23. (3R)-3-Hydroxytetradecanoyl-[acyl-carrier protein] <=> trans-Tetradec-2-enoyl-[acp]. (3R)-3-Hydroxytetradecanoyl-[acyl-carrier protein] <=> trans-Tetradec-2-enoyl-[acp] + H2O (R04568, EC 2.3.1.-). Catalysed by fatty acid synthase, bacteria type: LK459_00735.
24. trans-Tetradec-2-enoyl-[acp] <=> Tetradecanoyl-[acp]. Tetradecanoyl-[acp] + NAD+ <=> trans-Tetradec-2-enoyl-[acp] + NADH + H+ (R04966, EC 2.3.1.-). Catalysed by fatty acid synthase, bacteria type: LK459_00735.
25. Tetradecanoyl-[acp] + Malonyl-[acyl-carrier protein] => 3-Oxohexadecanoyl-[acp]. Tetradecanoyl-[acp] + Malonyl-[acyl-carrier protein] <=> 3-Oxohexadecanoyl-[acp] + CO2 + Acyl-carrier protein (R04968, EC 2.3.1.-). Catalysed by fatty acid synthase, bacteria type: LK459_00735.
26. 3-Oxohexadecanoyl-[acp] <=> (3R)-3-Hydroxypalmitoyl-[acyl-carrier protein]. (3R)-3-Hydroxypalmitoyl-[acyl-carrier protein] + NADP+ <=> 3-Oxohexadecanoyl-[acp] + NADPH + H+ (R04543, EC 1.1.1.100, 2.3.1.-). Catalysed by 3-oxoacyl-[acyl-carrier protein] reductase: fabG, LK459_11065, LK459_13635, LK459_15640, LK459_22520; fatty acid synthase, bacteria type: LK459_00735.
27. (3R)-3-Hydroxypalmitoyl-[acyl-carrier protein] <=> trans-Hexadec-2-enoyl-[acp]. (3R)-3-Hydroxypalmitoyl-[acyl-carrier protein] <=> trans-Hexadec-2-enoyl-[acp] + H2O (R04544, EC 2.3.1.-). Catalysed by fatty acid synthase, bacteria type: LK459_00735.
28. trans-Hexadec-2-enoyl-[acp] <=> Hexadecanoyl-[acp]. Hexadecanoyl-[acp] + NAD+ <=> trans-Hexadec-2-enoyl-[acp] + NADH + H+ (R04969, EC 2.3.1.-). Catalysed by fatty acid synthase, bacteria type: LK459_00735.

Fatty acid biosynthesis, initiation (module M00082, complete in this genome)
1. Acetyl-CoA <=> Malonyl-CoA. ATP + Acetyl-CoA + HCO3- <=> ADP + Orthophosphate + Malonyl-CoA (R00742, EC 6.4.1.2). Catalysed by acetyl-CoA/propionyl-CoA/long-chain acyl-CoA carboxylase, biotin carboxylase, biotin carboxyl carrier protein: LK459_01545; acetyl-CoA/propionyl-CoA carboxylase carboxyl transferase subunit: LK459_18885.
2. Malonyl-CoA => Malonyl-[acyl-carrier protein]. Malonyl-CoA + Acyl-carrier protein <=> CoA + Malonyl-[acyl-carrier protein] (R01626, EC 2.3.1.39, 2.3.1.-). Catalysed by [acyl-carrier-protein] S-malonyltransferase: LK459_18900; fatty acid synthase, bacteria type: LK459_00735.
3. From the substrate of step 1: Acetyl-CoA => Acetyl-[acyl-carrier protein]. Acetyl-CoA + Acyl-carrier protein <=> CoA + Acetyl-[acyl-carrier protein] (R01624, EC 2.3.1.-). Catalysed by fatty acid synthase, bacteria type: LK459_00735.
4. Acetyl-[acyl-carrier protein] + Malonyl-[acyl-carrier protein] => Acetoacetyl-[acp]. Reaction R04355 (LK459_00735), as in step 1 of module M00083.
  Alternative to steps 3-4: Acetyl-CoA + Malonyl-[acyl-carrier protein] => Acetoacetyl-[acp]. Acetyl-CoA + Malonyl-[acyl-carrier protein] <=> Acetoacetyl-[acp] + CoA + CO2 (R10707, EC 2.3.1.180). Catalysed by 3-oxoacyl-[acyl-carrier-protein] synthase III: LK459_12905.

Further reactions
  Hexadecanoic acid => Palmitoyl-CoA. ATP + Hexadecanoic acid + CoA <=> AMP + Palmitoyl-CoA + Diphosphate (R01280, EC 6.2.1.3). Catalysed by long-chain-fatty-acid---CoA ligase: LK459_00765, LK459_02325, LK459_04705, LK459_08995, LK459_19285.
  3-Oxoacyl-[acyl-carrier protein] <=> (3R)-3-Hydroxyacyl-[acyl-carrier protein]. (3R)-3-Hydroxyacyl-[acyl-carrier protein] + NADP+ <=> 3-Oxoacyl-[acyl-carrier protein] + NADPH + H+ (R02767, EC 1.1.1.100). Catalysed by 3-oxoacyl-[acyl-carrier protein] reductase: fabG, LK459_11065, LK459_13635, LK459_15640, LK459_22520.
  Hexadecanoyl-[acp] + Malonyl-[acyl-carrier protein] => 3-Oxostearoyl-[acp]. Hexadecanoyl-[acp] + Malonyl-[acyl-carrier protein] <=> 3-Oxostearoyl-[acp] + Acyl-carrier protein + CO2 (R07762, EC 2.3.1.-). Catalysed by fatty acid synthase, bacteria type: LK459_00735.
  3-Oxostearoyl-[acp] <=> (3R)-3-Hydroxyoctadecanoyl-[acyl-carrier protein]. 3-Oxostearoyl-[acp] + NADPH + H+ <=> (3R)-3-Hydroxyoctadecanoyl-[acyl-carrier protein] + NADP+ (R07763, EC 1.1.1.100, 2.3.1.-). Catalysed by 3-oxoacyl-[acyl-carrier protein] reductase: fabG, LK459_11065, LK459_13635, LK459_15640, LK459_22520; fatty acid synthase, bacteria type: LK459_00735.
  (3R)-3-Hydroxyoctadecanoyl-[acyl-carrier protein] <=> (2E)-Octadecenoyl-[acp]. (3R)-3-Hydroxyoctadecanoyl-[acyl-carrier protein] <=> (2E)-Octadecenoyl-[acp] + H2O (R07764, EC 2.3.1.-). Catalysed by fatty acid synthase, bacteria type: LK459_00735.
  (2E)-Octadecenoyl-[acp] <=> Octadecanoyl-[acyl-carrier protein]. (2E)-Octadecenoyl-[acp] + NADH + H+ <=> Octadecanoyl-[acyl-carrier protein] + NAD+ (R07765, EC 2.3.1.-). Catalysed by fatty acid synthase, bacteria type: LK459_00735.
  Octadecanoyl-[acyl-carrier protein] => Oleoyl-[acyl-carrier protein]. Octadecanoyl-[acyl-carrier protein] + 2 Reduced ferredoxin + Oxygen + 2 H+ <=> Oleoyl-[acyl-carrier protein] + 2 Oxidized ferredoxin + 2 H2O (R03370, EC 1.14.19.2). Catalysed by acyl-[acyl-carrier protein] desaturase: LK459_00030, LK459_02380, LK459_04745.
  Hexadecanoyl-[acp] => Hexadecenoyl-[acyl-carrier protein]. Hexadecanoyl-[acp] + 2 Reduced ferredoxin + Oxygen + 2 H+ <=> Hexadecenoyl-[acyl-carrier protein] + 2 Oxidized ferredoxin + 2 H2O (R08161, EC 1.14.19.2). Catalysed by acyl-[acyl-carrier protein] desaturase: LK459_00030, LK459_02380, LK459_04745.
  Hexadecanoyl-[acp] => Palmitoyl-CoA. Hexadecanoyl-[acp] + CoA <=> Palmitoyl-CoA + Acyl-carrier protein (R10700, EC 2.3.1.-). Catalysed by fatty acid synthase, bacteria type: LK459_00735.
  Long-chain fatty acid => Long-chain acyl-CoA. ATP + Long-chain fatty acid + CoA <=> AMP + Diphosphate + Long-chain acyl-CoA (R00390, EC 6.2.1.3). Catalysed by long-chain-fatty-acid---CoA ligase: LK459_00765, LK459_02325, LK459_04705, LK459_08995, LK459_19285.
  Malonyl-CoA + Acetyl-CoA => Long-chain acyl-CoA. Acetyl-CoA + n Malonyl-CoA + n NADPH + n NADH + 2n H+ <=> Long-chain acyl-CoA + n CoA + n CO2 + n NADP+ + n NAD+ + n H2O (R12328, EC 2.3.1.-). Catalysed by fatty acid synthase, bacteria type: LK459_00735.

Other genes on the map
  LK459_18895: acyl carrier protein [K02078]

Modules complete in this genome
  beta-Oxidation, acyl-CoA synthesis (M00086)
  Fatty acid biosynthesis, initiation (M00082)
  Fatty acid biosynthesis, elongation (M00083)
